# Chromatin organisation > nucleosome remodeling > other chromatin remodeling activities > Rad5/16-like group > chromatin remodeling factor (Ris1)

Organism: Davidia involucrata
Source: MapMan bin assignment (PLAZA 5.0)

Genes assigned to this bin (3):
- Dinv17734
- Dinv18827
- Dinv39784

Identifier: 12.4.8.3.3
Parent bin: Chromatin organisation > nucleosome remodeling > other chromatin remodeling activities > Rad5/16-like group
